Gut microbiome atlas model msp_1130: Purine metabolism
Organism: unclassified Muribaculaceae (metagenomic species pangenome msp_1130)
61 reactions.
The model file names no subsystems; reactions are grouped by the subsystem or pathway that their identifiers have in BiGG, VMH, KEGG or MetaCyc, so a group may be only a fragment of its pathway.

- H2O + ATP → ADP + Phosphate + H+ in the cytosol. ATP phosphohydrolase (protein-secreting) (EC 3.6.1.3, 3.6.1.5, 3.6.1.8, 3.6.1.15, 3.6.3.1, 3.6.3.2, 3.6.3.3, 3.6.3.4, 3.6.3.5, 3.6.3.6, 3.6.3.7, 3.6.3.8, 3.6.3.9, 3.6.3.10, 3.6.3.11, 3.6.3.12, 3.6.3.14, 3.6.3.15, 3.6.3.16, 3.6.3.17, 3.6.3.18, 3.6.3.19, 3.6.3.20, 3.6.3.21, 3.6.3.22, 3.6.3.23, 3.6.3.24, 3.6.3.25, 3.6.3.26, 3.6.3.27, 3.6.3.28, 3.6.3.29, 3.6.3.30, 3.6.3.31, 3.6.3.32, 3.6.3.33, 3.6.3.34, 3.6.3.35, 3.6.3.36, 3.6.3.37, 3.6.3.38, 3.6.3.39, 3.6.3.40, 3.6.3.41, 3.6.3.42, 3.6.3.43, 3.6.3.44, 3.6.3.46, 3.6.3.47, 3.6.3.48, 3.6.3.49, 3.6.3.50, 3.6.3.51, 3.6.3.52, 3.6.3.53, 3.6.4.1, 3.6.4.2, 3.6.4.3, 3.6.4.4, 3.6.4.5, 3.6.4.6, 3.6.4.7, 3.6.4.8, 3.6.4.9, 3.6.4.10, 3.6.4.11, 3.6.1.-), no gene assigned.
- ATP → PPi + cAMP in the cytosol. ATP pyrophosphate-lyase (cyclizing) (EC 4.6.1.1), no gene assigned.
- H2O + cAMP → AMP in the cytosol. Adenosine 3',5'-phosphate 5'-nucleotidohydrolase (EC 3.1.4.17), no gene assigned.
- ATP + AMP ⇌ 2 ADP in the cytosol. ATP:AMP phosphotransferase (EC 2.7.4.3), no gene assigned.
- H2O + AMP ⇌ ribose-5-phosphate + Adenine in the cytosol. AMP phosphoribohydrolase (EC 3.2.2.4), no gene assigned.
- PRPP + Adenine → PPi + AMP in the cytosol. AMP:pyrophosphate phosphoribosyltransferase (EC 2.4.2.7, 2.4.2.8), no gene assigned.
- Phosphate + H+ + Adenosine ⇌ Adenine + Ribose 1-phosphate in the cytosol. Adenosine:orthophosphate ribosyltransferase (EC 2.4.2.1), no gene assigned.
- Phosphate + H+ + Deoxyadenosine ⇌ Adenine + deoxyribose-1-phosphate in the cytosol. Deoxyadenosine:orthophosphate ribosyltransferase (EC 2.4.2.1, 2.4.2.4), no gene assigned.
- Phosphate + H+ + Deoxyguanosine ⇌ Guanine + deoxyribose-1-phosphate in the cytosol. Deoxyguanosine:orthophosphate ribosyltransferase (EC 2.4.2.1, 2.4.2.4), no gene assigned.
- PRPP + Guanine → PPi + GMP in the cytosol. GMP:pyrophosphate phosphoribosyltransferase (EC 2.4.2.7, 2.4.2.8, 2.4.2.22), no gene assigned.
- ATP + GMP ⇌ ADP + GDP in the cytosol. ATP:(d)GMP phosphotransferase (EC 2.7.4.8), no gene assigned.
- H2O + GMP → Phosphate + H+ + Guanosine in the cytosol. Guanosine 5'-monophosphate phosphohydrolase (EC 3.1.3.5, 3.1.3.5), no gene assigned.
- Phosphate + H+ + Guanosine ⇌ Guanine + Ribose 1-phosphate in the cytosol. guanosine:orthophosphate ribosyltransferase (EC 2.4.2.1, 2.4.2.15), no gene assigned.
- H2O + H+ + Guanine → NH3 + XAN in the cytosol. Guanine aminohydrolase (EC 3.5.4.3), no gene assigned.
- PRPP + XAN → PPi + XMP in the cytosol. XMP:pyrophosphate phosphoribosyltransferase (EC 2.4.2.22, 2.4.2.8), no gene assigned.
- H2O + NAD + IMP ⇌ NADH + H+ + XMP in the cytosol. IMP:NAD+ oxidoreductase (EC 1.1.1.205), no gene assigned.
- ATP + NH3 + XMP ⇌ PPi + AMP + H+ + GMP in the cytosol. Xanthosine-5'-phosphate:ammonia ligase (AMP-forming) (EC 6.3.4.1, 6.3.5.2), no gene assigned.
- H2O + ATP + L-Glutamine + XMP → PPi + AMP + L-Glutamate + H+ + GMP in the cytosol. Xanthosine-5'-phosphate:L-glutamine amido-ligase (AMP-forming) (EC 6.3.5.2), no gene assigned.
- H2O + XMP → Phosphate + H+ + Xanthosine in the cytosol. Xanthosine 5'-phosphate phosphohydrolase (EC 3.1.3.5, 3.1.3.5), no gene assigned.
- Phosphate + H+ + Xanthosine ⇌ XAN + Ribose 1-phosphate in the cytosol. Xanthosine:orthophosphate ribosyltransferase (EC 2.4.2.1), no gene assigned.
- Phosphate + H+ + Inosine ⇌ HYXN + Ribose 1-phosphate in the cytosol. inosine:orthophosphate ribosyltransferase (EC 2.4.2.1, 2.4.2.15), no gene assigned.
- PRPP + HYXN → PPi + IMP in the cytosol. IMP:pyrophosphate phosphoribosyltransferase (EC 2.4.2.8), no gene assigned.
- H2O + IMP → Phosphate + H+ + Inosine in the cytosol. Inosine 5'-monophosphate phosphohydrolase (EC 3.1.3.5, 3.1.3.5), no gene assigned.
- GTP + L-Aspartate + IMP ⇌ Phosphate + GDP + 2 H+ + Adenylosuccinate in the cytosol. IMP:L-aspartate ligase (GDP-forming) (EC 6.3.4.4), no gene assigned.
- Adenylosuccinate ⇌ AMP + Fumarate in the cytosol. N6-(1,2-Dicarboxyethyl)AMP AMP-lyase (EC 4.3.2.2), no gene assigned.
- SAICAR ⇌ Fumarate + AICAR in the cytosol. 1-(5'-Phosphoribosyl)-5-amino-4-(N-succinocarboxamide)-imidazole (EC 4.3.2.2), no gene assigned.
- Phosphate + H+ + Deoxyinosine ⇌ HYXN + deoxyribose-1-phosphate in the cytosol. Deoxyinosine:orthophosphate ribosyltransferase (EC 2.4.2.1, 2.4.2.4), no gene assigned.
- H2O + AMP → Phosphate + H+ + Adenosine in the cytosol. Adenosine 5'-monophosphate phosphohydrolase (EC 3.1.3.5, 3.1.3.5), no gene assigned.
- ATP + GDP ⇌ ADP + GTP in the cytosol. ATP:nucleoside-diphosphate phosphatransferase (EC 2.7.4.6), no gene assigned.
- ATP + NDP ⇌ ADP + NTP in the cytosol. ATP:nucleoside-diphosphate phosphatransferase (EC 2.7.4.6), no gene assigned.
- H2O + GTP → PPi + GMP in the cytosol. Guanosine 5'-triphosphate pyrophosphohydrolase (EC 3.6.1.8, 3.6.1.19), no gene assigned.
- ATP + GTP → AMP + Guanosine 5'-triphosphate,3'-diphosphate in the cytosol. ATP:GTP 3'-pyrophosphotransferase (EC 2.7.6.5), no gene assigned.
- GDP + Phosphoenolpyruvate → Pyruvate + GTP in the cytosol. GTP:pyruvate O2-phosphotransferase (EC 2.7.1.40), no gene assigned.
- GTP → PPi + cGMP in the cytosol. GTP pyrophosphate-lyase (cyclizing) (EC 4.6.1.1, 4.6.1.2), no gene assigned.
- ATP + IDP ⇌ ADP + ITP in the cytosol. ATP:nucleoside-diphosphate phosphatransferase (EC 2.7.4.6), no gene assigned.
- H2O + ITP → PPi + IMP in the cytosol. Inosine 5'-triphosphate pyrophosphohydrolase (EC 3.6.1.8, 3.6.1.19), no gene assigned.
- H2O + ADPribose → AMP + ribose-5-phosphate in the cytosol. ADPribose ribophosphohydrolase (EC 3.6.1.13), no gene assigned.
- H2O + L-Glutamine + PRPP → PPi + L-Glutamate + 5-Phosphoribosylamine in the cytosol. 5-Phosphoribosylamine:pyrophosphate phosphoribosyltransferase (EC 2.4.2.14), no gene assigned.
- ATP + Glycine + 5-Phosphoribosylamine → ADP + Phosphate + H+ + GAR in the cytosol. 5-Phospho-D-ribosylamine:glycine ligase (ADP-forming) (EC 6.3.4.13), no gene assigned.
- 10-Formyltetrahydrofolate + GAR → H+ + Tetrahydrofolate + N-Formyl-GAR in the cytosol. 10-Formyltetrahydrofolate:5'-phosphoribosylglycinamide (EC 2.1.2.2), no gene assigned.
- H2O + ATP + L-Glutamine + N-Formyl-GAR → ADP + Phosphate + L-Glutamate + H+ + 5'-Phosphoribosylformylglycinamidine in the cytosol. 5'-Phosphoribosylformylglycinamide:L-glutamine amido-ligase (EC 6.3.5.3), no gene assigned.
- ATP + 5'-Phosphoribosylformylglycinamidine ⇌ ADP + Phosphate + H+ + AIR in the cytosol. 2-(Formamido)-N1-(5-phosphoribosyl)acetamidine cyclo-ligase (EC 6.3.3.1), no gene assigned.
- ATP + APS → Sulfate + H+ + AppppA in the cytosol. APS:ATP adenylyltransferase (EC 2.7.7.53), no gene assigned.
- Phosphate + H+ + AppppA → ATP + ADP in the cytosol. ADP:ATP adenylyltransferase (EC 2.7.7.53), no gene assigned.
- H2O + XTP → PPi + XMP in the cytosol. XTP pyrophosphohydrolase (EC 3.6.1.19), no gene assigned.
- ATP + dIDP ⇌ ADP + dITP in the cytosol. ATP:nucleoside-diphosphate phosphatransferase (EC 2.7.4.6), no gene assigned.
- H2O + dITP → PPi + dIMP in the cytosol. 2'-Deoxyinosine-5'-triphosphate pyrophosphohydrolase (EC 3.6.1.19), no gene assigned.
- H2O + 2',3'-Cyclic AMP → 3'-AMP in the cytosol. 2',3'-Cyclic AMP 3'-nucleotidohydrolase (EC 3.1.4.16), no gene assigned.
- H2O + 3'-AMP → Phosphate + H+ + Adenosine in the cytosol. 3'-Adenosine monophosphate phosphohydrolase (EC 3.1.3.6), no gene assigned.
- PRPP + 5-Amino-4-imidazolecarboxyamide → PPi + AICAR in the cytosol. 1-(5'-Phosphoribosyl)-5-amino-4-imidazolecarboxamide:pyrophosphate (EC 2.4.2.7), no gene assigned.
- ATP + L-Aspartate + 5'-Phosphoribosyl-4-carboxy-5-aminoimidazole → ADP + Phosphate + 2 H+ + SAICAR in the cytosol. 1-(5-Phosphoribosyl)-5-amino-4-carboxyimidazole:L-aspartate ligase (EC 6.3.2.6), no gene assigned.
- H2O + 2',3'-Cyclic GMP → Gp in the cytosol. 2',3'-Cyclic GMP 3'-nucleotidohydrolase (EC 3.1.4.16), no gene assigned.
- H2O + Gp → Phosphate + H+ + Guanosine in the cytosol. Guanosine 3'-phosphate phosphohydrolase (EC 3.1.3.6), no gene assigned.
- GDP + trdrd → H2O + dGDP + trdox in the cytosol. Ribonucleotide reductase: GDP (EC 1.17.4.1), no gene assigned.
- ATP + dGDP ⇌ ADP + dGTP in the cytosol. ATP:nucleoside-diphosphate phosphatransferase (EC 2.7.4.6), no gene assigned.
- H2O + dGTP → PPi + dGMP in the cytosol. 2'-Deoxyguanosine 5'-triphosphate pyrophosphohydrolase (EC 3.6.1.19), no gene assigned.
- H2O + dGMP → Phosphate + H+ + Deoxyguanosine in the cytosol. 2'-Deoxyguanosine 5'-monophosphate phosphohydrolase (EC 3.1.3.5, 3.1.3.5), no gene assigned.
- H+ + Deoxyguanosine + Triphosphate → H2O + dGTP in the cytosol. dGTP triphosphohydrolase (EC 3.1.5.1), no gene assigned.
- ATP + dGMP ⇌ ADP + dGDP in the cytosol. ATP:(d)GMP phosphotransferase (EC 2.7.4.12, 2.7.4.8), no gene assigned.
- Phosphoenolpyruvate + dGDP → Pyruvate + dGTP in the cytosol. dATP:pyruvate O2-phosphotransferase (EC 2.7.1.40), no gene assigned.
- GTP + trdrd → H2O + dGTP + trdox in the cytosol. Ribonucleotide reductase: GTP (EC 1.17.4.2), no gene assigned.